Organism: Caldimonas thermodepolymerans. Proteins placed by automatic annotation (unreviewed entries).

Sub-pathway: 2-hydroxy-3-oxobutyl phosphate from D-ribulose 5-phosphate
Step 1 of 1: 3,4-dihydroxy-2-butanone-4-phosphate synthase (EC 4.1.99.12). Genes: ribB (C1702_01010, A0A2S5T9U1)
  D-ribulose 5-phosphate = (2S)-2-hydroxy-3-oxobutyl phosphate + formate + H(+) [RHEA:18457]

Sub-pathway: 5-amino-6-(D-ribitylamino)uracil from GTP
Step 2 of 4: diaminohydroxyphosphoribosylaminopyrimidine deaminase (EC 3.5.4.26); 5-amino-6-(5-phosphoribosylamino)uracil reductase (EC 1.1.1.193). Genes: ribD (C1702_01000, A0A2S5T9H8)
  2,5-diamino-6-hydroxy-4-(5-phosphoribosylamino)-pyrimidine + H2O + H(+) = 5-amino-6-(5-phospho-D-ribosylamino)uracil + NH4(+) [RHEA:21868]
  5-amino-6-(5-phospho-D-ribitylamino)uracil + NADP(+) = 5-amino-6-(5-phospho-D-ribosylamino)uracil + NADPH + H(+) [RHEA:17845]

Sub-pathway: riboflavin from 2-hydroxy-3-oxobutyl phosphate and 5-amino-6-(D-ribitylamino)uracil
Step 1 of 2: 6,7-dimethyl-8-ribityllumazine synthase (EC 2.5.1.78). Genes: ribH (C1702_01015, A0A2S5T9R5)
  (2S)-2-hydroxy-3-oxobutyl phosphate + 5-amino-6-(D-ribitylamino)uracil = 6,7-dimethyl-8-(1-D-ribityl)lumazine + phosphate + 2 H2O + H(+) [RHEA:26152]

Not placed at a step:
Other members. Genes: C1702_10005 (A0A2S5T4D1)

Pathway: riboflavin biosynthesis (cofactor biosynthesis) in Caldimonas thermodepolymerans.
